Organism: Rhodopirellula islandica. Proteins placed by automatic annotation (unreviewed entries).

Sub-pathway: malonyl-CoA from acetyl-CoA
Step 1 of 1: biotin carboxylase (EC 6.3.4.14). Genes: RISK_004610 (A0A0J1B9T2)
  N(6)-biotinyl-L-lysyl-[protein] + hydrogencarbonate + ATP = N(6)-carboxybiotinyl-L-lysyl-[protein] + ADP + phosphate + H(+) [RHEA:13501]
Step 1 of 1: acetyl-CoA carboxytransferase (EC 2.1.3.15). Genes: accA (RISK_006207, A0A0J1B513), accD (RISK_002907, A0A0J1BF40)
  N(6)-carboxybiotinyl-L-lysyl-[protein] + acetyl-CoA = N(6)-biotinyl-L-lysyl-[protein] + malonyl-CoA [RHEA:54728]

Pathway: malonyl-CoA biosynthesis (lipid metabolism) in Rhodopirellula islandica.
